Organism: Smithornis capensis. Proteins placed by automatic annotation (unreviewed entries).

Member: purine-nucleoside phosphorylase (EC 2.4.2.1). Genes: Pnp_0 (SMICAP_R02006, A0A7K8QXT9)
  guanosine + phosphate = alpha-D-ribose 1-phosphate + guanine [RHEA:13233]
  inosine + phosphate = alpha-D-ribose 1-phosphate + hypoxanthine [RHEA:27646]
  2'-deoxyguanosine + phosphate = 2-deoxy-alpha-D-ribose 1-phosphate + guanine [RHEA:27738]
  2'-deoxyinosine + phosphate = 2-deoxy-alpha-D-ribose 1-phosphate + hypoxanthine [RHEA:27750]
Member: purine-nucleoside phosphorylase (EC 2.4.2.1). Genes: Pnp_1 (SMICAP_R15311, A0A7K8RAZ2)
  inosine + phosphate = alpha-D-ribose 1-phosphate + hypoxanthine [RHEA:27646]
  guanosine + phosphate = alpha-D-ribose 1-phosphate + guanine [RHEA:13233]
  2'-deoxyguanosine + phosphate = 2-deoxy-alpha-D-ribose 1-phosphate + guanine [RHEA:27738]
  2'-deoxyinosine + phosphate = 2-deoxy-alpha-D-ribose 1-phosphate + hypoxanthine [RHEA:27750]

Pathway: purine nucleoside salvage (purine metabolism) in Smithornis capensis.
